D-ribose degradation in Vibrio mimicus

Class: Carbohydrate metabolism. Proteins placed by automatic annotation (unreviewed entries).

Sub-pathway: D-ribose 5-phosphate from beta-D-ribopyranose
Step 1 of 2: D-ribose pyranase (EC 5.4.99.62). Genes: rbsD (AL544_006185, A0A2J9VL47)
  beta-D-ribopyranose = beta-D-ribofuranose [RHEA:25432]
Step 2 of 2: ribokinase (EC 2.7.1.15). Genes: rbsK (AL544_006165, A0A2J9VL46)
  D-ribose + ATP = D-ribose 5-phosphate + ADP + H(+) [RHEA:13697]
